# Starch and sucrose metabolism - Hymenobacter sp. PAMC 26628
KEGG pathway hyz00500
Organism: Hymenobacter sp. PAMC 26628 (Prokaryotes > Bacteria > Bacteroidota > Hymenobacter)
Projected from a reference pathway through KEGG orthologs, so not all of it need apply to this organism.
Class: Metabolism > Carbohydrate metabolism

[Glycogen biosynthesis, glucose-1P => glycogen/starch (module M00854, partly present)]
1. D-Glucose 1-phosphate => UDP-glucose. Reaction R00289. No gene is listed for this step.
2. UDP-glucose => Amylose. UDP-glucose + Amylose <=> UDP + Amylose (R00292, EC 2.4.1.11). Catalysed by glycogen synthase: AXW84_14750.
3. From the substrate of step 1: D-Glucose 1-phosphate => ADP-glucose. Reaction R00948. No gene is listed for this step.
4. ADP-glucose => Amylose. ADP-glucose + Amylose <=> ADP + Amylose (R02421, EC 2.4.1.21). Catalysed by starch synthase: AXW84_21310.
5. Amylose <=> Starch (R02110, EC 2.4.1.18). Catalysed by 1,4-alpha-glucan branching enzyme: AXW84_14720, AXW84_15350.

[Glycogen degradation, glycogen => glucose-6P (module M00855, partly present)]
1. Starch => D-Glucose 1-phosphate. Starch + Orthophosphate <=> Amylose + D-Glucose 1-phosphate (R02111, EC 2.4.1.1). Catalysed by glycogen phosphorylase: AXW84_21405; 4-alpha-glucanotransferase: AXW84_00615.
2. D-Glucose 1-phosphate <=> D-Glucose 6-phosphate (R08639, EC 5.4.2.2). Catalysed by phosphoglucomutase: AXW84_11445, AXW84_13755.

[Further reactions]
  D-Glucose 1-phosphate => CDP-glucose. CTP + D-Glucose 1-phosphate <=> Diphosphate + CDP-glucose (R00956, EC 2.7.7.33). Catalysed by glucose-1-phosphate cytidylyltransferase: AXW84_04580.
  alpha,alpha-Trehalose => D-Glucose. alpha,alpha-Trehalose + H2O <=> 2 D-Glucose (R00010, EC 3.2.1.28). Catalysed by alpha,alpha-trehalase: AXW84_07050.
  D-Glucose 6-phosphate <=> D-Fructose 6-phosphate (R00771, EC 5.3.1.9). Catalysed by transaldolase / glucose-6-phosphate isomerase: AXW84_10135.
  UDP-glucose + D-Glucose 6-phosphate => alpha,alpha'-Trehalose 6-phosphate. UDP-glucose + alpha-D-Glucose 6-phosphate <=> UDP + alpha,alpha'-Trehalose 6-phosphate (R02737, EC 2.4.1.15). Catalysed by trehalose 6-phosphate synthase/phosphatase: AXW84_07255.
  alpha,alpha'-Trehalose 6-phosphate => alpha,alpha-Trehalose. alpha,alpha'-Trehalose 6-phosphate + H2O <=> alpha,alpha-Trehalose + Orthophosphate (R02778, EC 3.1.3.12). Catalysed by trehalose 6-phosphate synthase/phosphatase: AXW84_07255.
  D-Glucose 1-phosphate + ADP-glucose => alpha-Maltose 1-phosphate. ADP-glucose + D-Glucose 1-phosphate <=> ADP + alpha-Maltose 1-phosphate (R11530, EC 2.4.1.342). Catalysed by alpha-maltose-1-phosphate synthase: AXW84_18815.
  Cellobiose => D-Glucose. Cellobiose + H2O <=> 2 D-Glucose (R00306, EC 3.2.1.21). Catalysed by beta-glucosidase: AXW84_01730, AXW84_06645, AXW84_08775, AXW84_08785, AXW84_20300; beta-glucosidase: AXW84_11950.
  Cellulose => Cellodextrin. Cellulose + H2O <=> Cellulose + Cellodextrin (R11307, EC 3.2.1.4). Catalysed by endoglucanase: AXW84_14545.
  Cellodextrin => Cellobiose + D-Glucose. Cellodextrin + (n-2) H2O <=> (n-2) D-Glucose + Cellobiose (R02887, EC 3.2.1.21). Catalysed by beta-glucosidase: AXW84_01730, AXW84_06645, AXW84_08775, AXW84_08785, AXW84_20300; beta-glucosidase: AXW84_11950.
  Cellodextrin <=> Cellobiose (R11308, EC 3.2.1.4). Catalysed by endoglucanase: AXW84_14545.
  Starch => D-Glucose. Starch + H2O <=> D-Glucose + Starch (R01790, EC 3.2.1.3). Catalysed by glucan 1,4-alpha-glucosidase: AXW84_12820, AXW84_20130.
  Maltose => D-Glucose. Maltose + H2O <=> 2 D-Glucose (R00028, EC 3.2.1.20). Catalysed by alpha-glucosidase: AXW84_11090, AXW84_15275.
  Maltose => D-Glucose + Amylose. Amylose + n D-Glucose <=> n Maltose (R05196, EC 2.4.1.25). Catalysed by 4-alpha-glucanotransferase: AXW84_00615.
  Dextrin => D-Glucose. Dextrin + H2O <=> D-Glucose + Dextrin (R01791, EC 3.2.1.3). Catalysed by glucan 1,4-alpha-glucosidase: AXW84_12820, AXW84_20130.
  Sucrose => D-Glucose + D-Fructose. Sucrose + H2O <=> D-Fructose + D-Glucose (R00801, EC 3.2.1.20). Catalysed by alpha-glucosidase: AXW84_11090, AXW84_15275.
  D-Fructose => D-Fructose 6-phosphate. ATP + D-Fructose <=> ADP + D-Fructose 6-phosphate (R00760, EC 2.7.1.4). Catalysed by fructokinase: AXW84_06720, AXW84_20325.
  beta-D-Glucoside => D-Glucose. beta-D-Glucoside + H2O <=> D-Glucose + ROH (R03527, EC 3.2.1.21). Catalysed by beta-glucosidase: AXW84_01730, AXW84_06645, AXW84_08775, AXW84_08785, AXW84_20300; beta-glucosidase: AXW84_11950.
